Organism: Tarenaya hassleriana
Source: MapMan bin assignment (PLAZA 5.0)

Subunit 1 (1):
THA.LOC104818848

Subunit 2 (1):
THA.LOC104799325

MapMan bin: RNA biosynthesis > DNA-dependent RNA polymerase (Pol) complexes > Pol I catalytic components
Identifier: 15.1.1
Parent bin: RNA biosynthesis > DNA-dependent RNA polymerase (Pol) complexes
Child terms with annotated genes: RNA biosynthesis > DNA-dependent RNA polymerase (Pol) complexes > Pol I catalytic components > subunit 1 (1); RNA biosynthesis > DNA-dependent RNA polymerase (Pol) complexes > Pol I catalytic components > subunit 2 (1)
